Cysteine Metabolism in Mycobacterium interjectum type strain ATCC 51457
Subsystem of EMBL GEMs Mycobacterium interjectum type strain ATCC 51457, a genome-scale metabolic model of Mycobacterium interjectum type strain ATCC 51457. It holds 8 reactions and 14 genes.
The model file names no subsystems; reactions are grouped by the subsystem or pathway that their identifiers have in BiGG, VMH, KEGG or MetaCyc, so a group may be only a fragment of its pathway.

- Cys-Gly + H2O => L-Cysteine + Glycine in the cytosol. Alanyl aminopeptidase (cys-gly) (EC 3.4.13.18), encoded by WP_066914226.1.
- ATP + GTP + H2O + Sulfate => Adenosine 5'-phosphosulfate + GDP + Phosphate + Diphosphate in the cytosol. Sulfate adenyltransferase (EC 2.7.7.4), encoded by WP_066907286.1 or (WP_066914713.1 and WP_066914714.1).
- Adenosine 5'-phosphosulfate + ATP => ADP + H+ + 3'-Phosphoadenylyl sulfate in the cytosol. Adenylyl-sulfate kinase (EC 2.7.1.25), encoded by WP_066914878.1 or (WP_066914713.1 and WP_066914714.1).
- 3'-Phosphoadenylyl sulfate + Reduced thioredoxin => 2 H+ + Adenosine 3',5'-bisphosphate + Sulfite + Oxidized thioredoxin in the cytosol. Phosphoadenylyl-sulfate reductase (thioredoxin) (EC 1.8.4.8), encoded by WP_066910732.1 or WP_066914088.1 or WP_066917039.1.
- H2O + Adenosine 3',5'-bisphosphate => AMP + Phosphate in the cytosol. 3',5'-bisphosphate nucleotidase (EC 3.1.3.7), encoded by WP_066913309.1 or WP_066914880.1.
- Glutaredoxin (reduced) + 3'-Phosphoadenylyl sulfate => Glutaredoxin (oxidized) + 2 H+ + Adenosine 3',5'-bisphosphate + Sulfite in the cytosol. Phosphoadenylyl-sulfate reductase (glutaredoxin) (EC 1.8.4.8), encoded by WP_066908382.1.
- Acetyl-CoA + L-Serine <=> O-Acetyl-L-serine + CoA in the cytosol. Serine O-acetyltransferase (EC 2.3.1.30), encoded by WP_066910656.1 or WP_066914006.1.
- O-Acetyl-L-serine + Hydrogen sulfide => Acetate + L-Cysteine + H+ in the cytosol. Cysteine synthase (EC 2.5.1.65), encoded by WP_066914005.1.